# Porphyrin metabolism - Granulicatella elegans
KEGG pathway geg00860
Organism: Granulicatella elegans (Prokaryotes > Bacteria > Bacilli > Granulicatella)
Derived from the reference map by orthology, which does not show that the pathway is active here.
Class: Metabolism > Metabolism of cofactors and vitamins

Reactions
Coproporphyrinogen III => Protoporphyrinogen IX. Coproporphyrinogen III + 2 S-Adenosyl-L-methionine <=> Protoporphyrinogen IX + 2 CO2 + 2 L-Methionine + 2 5'-Deoxyadenosine (R06895, EC 1.3.98.3). Catalysed by oxygen-independent coproporphyrinogen III oxidase: hemW (LK443_07435).
Protoporphyrin => Heme. Protoporphyrin + Fe2+ <=> Heme + 2 H+ (R00310, EC 4.98.1.1). Catalysed by protoporphyrin/coproporphyrin ferrochelatase: hemH (LK443_07720).
Coproporphyrin III => Fe-coproporphyrin III. Fe-coproporphyrin III + 2 H+ <=> Coproporphyrin III + Fe2+ (R11329, EC 4.99.1.9). Catalysed by protoporphyrin/coproporphyrin ferrochelatase: hemH.
